photorespiration in Oribacterium sp. NK2B42
Subsystem of Oribacterium_sp._NK2B42_[OrispNK2B42_FD]-draft (thh32/MiMiC2), a genome-scale metabolic model of Oribacterium sp. NK2B42. It holds 4 reactions and 2 genes.

reaction | equation | compartment | EC | gene rule | PMID
Glycolate:oxygen 2-oxidoreductase | O2 + Glycolate → Glyoxalate + H2O2 | cytosol | 1.1.3.15, 1.1.3.1 | scaffold00022_10304_11713 | -
(S)-2-Hydroxy-acid:oxygen 2-oxidoreductase | O2 + (S)-2-Hydroxyacid → H2O2 + 2-Oxo acid | cytosol | 1.1.3.15, 1.1.3.1 | scaffold00022_10304_11713 | -
5,10-Methylenetetrahydrofolate:glycine hydroxymethyltransferase | H2O + Glycine + 5-10-Methylenetetrahydrofolate ⇌ L-Serine + Tetrahydrofolate | cytosol | 2.1.2.1 | scaffold00005_51076_52305 | -
5,10-methylenetetrahydromethanopterin:glycine hydroxymethyltransferase | L-Serine + H4MPT → H2O + Glycine + 5,10-Methylenetetrahydromethanopterin | cytosol | 2.1.2.1 | scaffold00005_51076_52305 | -